One subsystem of EMBL GEMs Nocardia amikacinitolerans NBRC 108937, a genome-scale metabolic model of Nocardia amikacinitolerans NBRC 108937: 13 reactions and 19 genes.
The model file names no subsystems; reactions are grouped by the subsystem or pathway that their identifiers have in BiGG, VMH, KEGG or MetaCyc, so a group may be only a fragment of its pathway.

- L-Aspartate + ATP <-> 4-Phospho-L-aspartate + ADP in the cytosol. Aspartate kinase (EC 2.7.2.4), encoded by WP_067790306.1.
- L-Aspartate 4-semialdehyde + Nicotinamide adenine dinucleotide phosphate + Phosphate <-> 4-Phospho-L-aspartate + H+ + Nicotinamide adenine dinucleotide phosphate - reduced in the cytosol. Aspartate-semialdehyde dehydrogenase (EC 1.2.1.11), encoded by WP_067790303.1.
- L-Homoserine + Nicotinamide adenine dinucleotide phosphate <-> L-Aspartate 4-semialdehyde + H+ + Nicotinamide adenine dinucleotide phosphate - reduced in the cytosol. Homoserine dehydrogenase (NADPH) (EC 1.1.1.3), encoded by WP_067787600.1.
- L-Aspartate 4-semialdehyde + Pyruvate -> 2,3-Dihydrodipicolinate + H+ + 2 H2O in the cytosol. Dihydrodipicolinate synthase, encoded by WP_067778122.1 or WP_067782509.1 or WP_067782968.1.
- 2,3-Dihydrodipicolinate + H+ + Nicotinamide adenine dinucleotide phosphate - reduced -> Nicotinamide adenine dinucleotide phosphate + 2,3,4,5-Tetrahydrodipicolinate in the cytosol. Dihydrodipicolinate reductase (NADPH) (EC 1.3.1.26), encoded by WP_067782490.1.
- H2O + Succinyl-CoA + 2,3,4,5-Tetrahydrodipicolinate -> Coenzyme A + N-Succinyl-2-L-amino-6-oxoheptanedioate in the cytosol. Tetrahydrodipicolinate succinylase (EC 2.3.1.117), encoded by WP_067788461.1.
- 2-Oxoglutarate + N-Succinyl-LL-2,6-diaminoheptanedioate <-> L-Glutamate + N-Succinyl-2-L-amino-6-oxoheptanedioate in the cytosol. Succinyldiaminopimelate transaminase (EC 2.6.1.17), encoded by WP_067788440.1 or WP_067790510.1.
- ATP + L-Homoserine -> ADP + H+ + O-Phospho-L-homoserine in the cytosol. Homoserine kinase (EC 2.7.1.39), encoded by WP_067787598.1.
- H2O + O-Phospho-L-homoserine -> Phosphate + L-Threonine in the cytosol. Threonine synthase (EC 4.2.3.1), encoded by WP_067787599.1.
- H2O + N-Succinyl-LL-2,6-diaminoheptanedioate -> LL-2,6-Diaminoheptanedioate + Succinate in the cytosol. Succinyl-diaminopimelate desuccinylase (EC 3.5.1.18), encoded by WP_067785957.1 or WP_084483197.1.
- LL-2,6-Diaminoheptanedioate <-> Meso-2,6-Diaminoheptanedioate in the cytosol. Diaminopimelate epimerase (EC 5.1.1.7), encoded by WP_067782867.1.
- Meso-2,6-Diaminoheptanedioate + H+ -> CO2 + L-Lysine in the cytosol. Diaminopimelate decarboxylase (EC 4.1.1.20), encoded by WP_067787602.1 or WP_067788192.1 or WP_084482922.1.
- H+ + L-Lysine -> 1,5-Diaminopentane + CO2 in the cytosol. Lysine decarboxylase (EC 4.1.1.18), encoded by WP_067785420.1.

Genes: WP_067790303.1, WP_067790306.1, WP_067787602.1, WP_067788192.1, WP_084482922.1, WP_067782867.1, WP_067782490.1, WP_067778122.1, WP_067782509.1, WP_067782968.1, WP_067787600.1, WP_067787598.1, WP_067785420.1, WP_067785957.1, WP_084483197.1, WP_067788440.1, WP_067790510.1, WP_067788461.1, WP_067787599.1

Subsystem: Threonine and Lysine Metabolism